# Protein degradation > peptidase families > metallopeptidase activities > aminopeptidase activities > M24 methionyl aminopeptidase (MAP2)

Organism: Arabidopsis thaliana
Source: MapMan bin assignment (Mercator4 X4, Ensembl Plants 39)

Genes assigned to this bin (2):
- MAP2B (methionine aminopeptidase 2B)
- MAP2A (methionine aminopeptidase 2A)

Identifier: 19.5.5.6.2
Parent bin: Protein degradation > peptidase families > metallopeptidase activities > aminopeptidase activities
